A KEGG organism pathway
Organism: Panicum hallii (Hall's panicgrass) (Eukaryotes > Plants > Monocots > Grass family)
Genes are placed on KEGG's reference pathway by orthology. The organism may not use every step.

Reactions:
- L-Cysteate => Taurine. L-Cysteate <=> Taurine + CO2 (R01682, EC 4.1.1.15). Catalysed by glutamate decarboxylase: 112875141, 112877718, 112896768, 112898917, 112900278.
- Taurine => 5-L-Glutamyl-taurine. (5-L-Glutamyl)-peptide + Taurine <=> Peptide + 5-L-Glutamyl-taurine (R01687, EC 2.3.2.2). Catalysed by gamma-glutamyltranspeptidase / glutathione hydrolase / leukotriene-C4 hydrolase: 112895703, 112901603.
- 3-Sulfino-L-alanine => Hypotaurine. 3-Sulfino-L-alanine <=> Hypotaurine + CO2 (R02466, EC 4.1.1.15). Catalysed by glutamate decarboxylase: 112875141, 112877718, 112896768, 112898917, 112900278.
- Hypotaurine => Taurine. Hypotaurine + NADPH + H+ + Oxygen <=> Taurine + NADP+ + H2O (R12959, EC 1.8.1.-). Catalysed by dimethylaniline monooxygenase (N-oxide forming) / hypotaurine monooxygenase: 112878027, 112881535, 112882670, 112897812, 112901700.

Compounds on the reference map, across all species:
Pyruvate; Acetyl-CoA; L-Glutamate; 2-Oxoglutarate; Acetate; L-Alanine; Acetaldehyde; Sulfite; L-Cysteine; Acetyl phosphate; Taurine; L-Cysteate; Hypotaurine; Sulfoacetaldehyde; 3-Sulfino-L-alanine; Cysteamine; Taurocyamine; N-Phosphotaurocyamine; Taurocholate; 2-Hydroxyethanesulfonate; 5-L-Glutamyl-taurine; Aminoacetaldehyde; Sulfoacetate; Sulfoacetyl-CoA

The pathway described above: Taurine and hypotaurine metabolism - Panicum hallii (Hall's panicgrass)
KEGG pathway phai00430
Class: Metabolism > Metabolism of other amino acids

Related pathways:
- Cysteine and methionine metabolism; Cyanoamino acid metabolism; Glutathione metabolism; Pyruvate metabolism; Sulfur metabolism
